Organism: Sandaracinus amylolyticus. Proteins placed by automatic annotation (unreviewed entries).

Member: glucosamine-1-phosphate N-acetyltransferase (EC 2.3.1.157); UDP-N-acetylglucosamine diphosphorylase (EC 2.7.7.23). Genes: glmU (DB32_006724, A0A0F6W7M6)
  alpha-D-glucosamine 1-phosphate + acetyl-CoA = N-acetyl-alpha-D-glucosamine 1-phosphate + CoA + H(+) [RHEA:13725]
  N-acetyl-alpha-D-glucosamine 1-phosphate + UTP + H(+) = UDP-N-acetyl-alpha-D-glucosamine + diphosphate [RHEA:13509]

Pathway: LPS lipid A biosynthesis (bacterial outer membrane biogenesis) in Sandaracinus amylolyticus.
